(R)-pantothenate biosynthesis in Alkalihalobacillus trypoxylicola

Class: Cofactor biosynthesis. Proteins placed by automatic annotation (unreviewed entries).

Sub-pathway: (R)-pantoate from 3-methyl-2-oxobutanoate
Step 1 of 2: 3-methyl-2-oxobutanoate hydroxymethyltransferase (EC 2.1.2.11). Genes: panB (AZF04_18180, A0A162EHB9)
  (6R)-5,10-methylene-5,6,7,8-tetrahydrofolate + 3-methyl-2-oxobutanoate + H2O = 2-dehydropantoate + (6S)-5,6,7,8-tetrahydrofolate [RHEA:11824]
Step 2 of 2: 2-dehydropantoate 2-reductase (EC 1.1.1.169). Genes: AZF04_02280 (A0A161PLE7)
  (R)-pantoate + NADP(+) = 2-dehydropantoate + NADPH + H(+) [RHEA:16233]

Sub-pathway: beta-alanine from L-aspartate
Step 1 of 1: aspartate 1-decarboxylase (EC 4.1.1.11). Genes: panD (AZF04_18190, A0A161Q7N4)
  L-aspartate + H(+) = beta-alanine + CO2 [RHEA:19497]

Sub-pathway: (R)-pantothenate from (R)-pantoate and beta-alanine
Step 1 of 1: pantoate--beta-alanine ligase (AMP-forming) (EC 6.3.2.1). Genes: panC (AZF04_18185, A0A161PH37)
  (R)-pantoate + beta-alanine + ATP = (R)-pantothenate + AMP + diphosphate + H(+) [RHEA:10912]
